Exchange and demand reactions in Oceanospirillum beijerinckii DSM 7166
Subsystem of EMBL GEMs Oceanospirillum beijerinckii DSM 7166, a genome-scale metabolic model of Oceanospirillum beijerinckii DSM 7166. It holds 199 reactions.

Boundary reactions, extracellular space, both ways: D-Glucose; H2O; H+; 2-Phosphoglycolate; D-Glycerate 2-phosphate; 3,4-Dihydroxybenzoate; L-Leucine; 3 Hydroxyphenylacetic acid; 3-Methylbutanoic acid; L-alanine-D-glutamate-meso-2,6-diaminoheptanedioate; 3-Phospho-D-glycerate; 4-Hydroxybenzaldehyde; 4-Hydroxybenzoate; 4-Hydroxyphenylacetaldehyde; L-Alanine; 4-Hydroxy-L-threonine; Chloride; L-alanine-D-glutamate-meso-2,6-diaminoheptanedioate-D-alanine; L-Arabinose; 4-Aminobutanoate; Acetoacetate; Acetaldehyde; Acetate; Choline; Cis-Aconitate; Phosphate; O-Acetyl-L-serine; Ammonium; Adenine; Agmatine; L-Malate; D-Alanyl-D-alanine; L-Asparagine; L-Cysteine; D-Alanine; L-Glutamine; Glycine; L-Serine; L-Threonine; L-Arginine; Allantoin; Cys-Gly; N-Acetyl-D-glucosamine(anhydrous)N-Acetylmuramic acid; D Arabinose; Fe3+; L-Lysine; Ornithine; L-Aspartate; Arsenite; Arsenate; Potassium; L-Proline; Cellobiose; Methanol; Butanesulfonate; Butyrate (n-C4:0); Benzaldehyde; Benzoate; Calcium; 1,5-Diaminopentane; Catechol; Choline sulfate; N,N'-diacetylchitobiose; Citrate; Magnesium; Mn2+; Co2+; Zinc; Succinate; Formate; Cold adapted KDO(2)-lipid (A); Oxalate; CO2; P-Cresol; L-Carnitine; Cu2+; Cu+; Hydrogen cyanide; O2; L-Glutamate; Cytidine; Decanoate (n-C10:0); Dodecanoate (n-C12:0); 2-Dehydro-3-deoxy-D-gluconate; D-Lactate; Dimethyl sulfide; Dimethyl sulfoxide; Deoxyribose; D-Serine; D-Galacturonate; Hexadecanoate (n-C16:0); Hexadecenoate (n-C16:1); Octadecanoate (n-C18:0); Octadecenoate (n-C18:1); Tetradecanoate (n-C14:0); Ethanolamine; Ethanol; H2; Formaldehyde; Fe2+; Enterochelin; Fe-enterobactin; Formamide; D-Fructose; Fumarate; Sn-Glycero-3-phosphocholine; Sn-Glycero-3-phosphoethanolamine; Glycerophosphoglycerol; Sn-Glycero-3-phospho-1-inositol; Glycerophosphoserine; Reduced glutathione; D-Gluconate; D-Glucuronate; Glycerol 3-phosphate; Glycine betaine; Glycerol 2-phosphate; Glycolate; Glycerol; 4-Amino-4-deoxy-L-arabinose modified core oligosaccharide lipid A (G. metallireducens, variant 1); Hydrogen peroxide; Guanine; Hydrogen sulfide; 3-hydroxycinnamic acid; L-Histidine; L-Homoserine; 4-Hydroxyphenylacetate; 3-(3-hydroxy-phenyl)propionate; Hypoxanthine; Hexanoate (n-C6:0); Taurine; Isobutyrate; Isocitrate; L-Isoleucine; Indole; Myo-Inositol; KDO(2)-lipid IV(A); Lactose; L-alanine-L-glutamate; KDO(2)-lipid (A); L-Lactate; Melibiose; L-Methionine; Molybdate; Undecaprenyl diphosphate; Nitrous oxide; Nitrogen; Nicotinate; NMN; Nitrite; Nitrate.
Boundary reactions, extracellular space, both ways: Nitric oxide; Oxaloacetate; Octanoate (n-C8:0); Phenylacetaldehyde; Phenylacetic acid; Propionate (n-C3:0); Phenylpropanoate; L-Prolinylglycine; Putrescine; P-methyltoluene; Pyridoxamine; Pyridoxine; Pyruvate; Quinate; Sulfate; L-Tyrosine; L-Valine; Raffinose; Spermidine; Thiocyanate; Urea; Salmochelin-S4-Fe-III; Salmochelin-S4; Salmochelin-SX; Sulfite; Sulfur; Sucrose; D-tartrate; Tetrathionate; Thiamin; Trimethylamine; Trimethylamine N-oxide; Toluene; Trehalose; Thiosulfate; Tetradecenoate (n-C14:1); Tyramine; Undecaprenyl phosphate; Uracil; Xanthine; Xanthosine; L-Xylulose.
Boundary reactions, cytosol, leaves the system: 2-Octaprenyl-6-hydroxyphenol; 4-Hydroxy-benzyl alcohol; 5'-deoxyribose; Bis-molybdopterin guanine dinucleotide; Heme O; Lipoate (protein bound); Siroheme.